Organism: Dioscorea dumetorum
Source: MapMan bin assignment (PLAZA 5.0)

Genes assigned to this bin (1):
- DDU049G0604

MapMan bin: Cytoskeleton organisation > microtubular network > microtubule Tubulin heterodimer formation > CCT-interacting tubulin folding cofactor (PLP3)
Identifier: 20.1.2.3
Parent bin: Cytoskeleton organisation > microtubular network > microtubule Tubulin heterodimer formation
